Organism: Sphingopyxis lindanitolerans. Proteins placed by automatic annotation (unreviewed entries).

Member: glycine hydroxymethyltransferase (EC 2.1.2.1); D-alanine 2-hydroxymethyltransferase (EC 2.1.2.7). Genes: glyA (CVO77_19450, A0A2S8B3Z3)
  (6R)-5,10-methylene-5,6,7,8-tetrahydrofolate + glycine + H2O = (6S)-5,6,7,8-tetrahydrofolate + L-serine [RHEA:15481]
  (6R)-5,10-methylene-5,6,7,8-tetrahydrofolate + D-alanine + H2O = 2-methylserine + (6S)-5,6,7,8-tetrahydrofolate [RHEA:10064]
Member: methylenetetrahydrofolate reductase (NADH) (EC 1.5.1.54); methylenetetrahydrofolate reductase [NAD(P)H] (EC 1.5.1.20). Genes: CVO77_15820 (A0A2S8B2C7)
  (6S)-5-methyl-5,6,7,8-tetrahydrofolate + NAD(+) = (6R)-5,10-methylene-5,6,7,8-tetrahydrofolate + NADH + H(+) [RHEA:19821]
Member: methenyltetrahydrofolate cyclohydrolase (EC 3.5.4.9); methylenetetrahydrofolate dehydrogenase (NADP(+)) (EC 1.5.1.5). Genes: folD (CVO77_09765, A0A2S8B8X9)
  (6R)-5,10-methenyltetrahydrofolate + H2O = (6R)-10-formyltetrahydrofolate + H(+) [RHEA:23700]
  (6R)-5,10-methylene-5,6,7,8-tetrahydrofolate + NADP(+) = (6R)-5,10-methenyltetrahydrofolate + NADPH [RHEA:22812]

Pathway: tetrahydrofolate interconversion (one-carbon metabolism) in Sphingopyxis lindanitolerans.
